Protein lipoylation via endogenous pathway in Saitoella complicata NRRL Y-17804

Class: Protein modification. Proteins placed by automatic annotation (unreviewed entries).

Sub-pathway: protein N(6)-(lipoyl)lysine from octanoyl-[acyl-carrier-protein]
Step 2 of 2: lipoyl synthase (EC 2.8.1.8). Genes: G7K_0704-t1 (A0A0E9N9K3)
  [[Fe-S] cluster scaffold protein carrying a second [4Fe-4S](2+) cluster] + N(6)-octanoyl-L-lysyl-[protein] + 2 oxidized [2Fe-2S]-[ferredoxin] + 2 S-adenosyl-L-methionine + 4 H(+) = [[Fe-S] cluster scaffold protein] + N(6)-[(R)-dihydrolipoyl]-L-lysyl-[protein] + 4 Fe(3+) + 2 hydrogen sulfide + 2 5'-deoxyadenosine + 2 L-methionine + 2 reduced [2Fe-2S]-[ferredoxin] [RHEA:16585]

Not placed at a step:
Other members. Genes: G7K_4453-t1 (A0A0E9NKF1)
